Organism: Homo sapiens
Modification: phosphorylation
Evidence: text mining, prediction, high-throughput screens or automatic expansion of pathway diagrams; not curated as such by hand; the effect may be indirect

Proteins and sites reported downstream:
- PRKCE: Ser729 [REACH; PMID 19966859]

Upstream protein: WRN
Protein name: Bifunctional 3'-5' exonuclease/ATP-dependent helicase WRN